GDP-L-fucose biosynthesis via de novo pathway in Prosthecobacter fusiformis

Class: Nucleotide-sugar biosynthesis. Proteins placed by automatic annotation (unreviewed entries).

Sub-pathway: GDP-L-fucose from GDP-alpha-D-mannose
Step 2 of 2: GDP-L-fucose synthase (EC 1.1.1.271). Genes: fcl (EI77_04723, A0A4R7RI43)
  GDP-beta-L-fucose + NADP(+) = GDP-4-dehydro-alpha-D-rhamnose + NADPH + H(+) [RHEA:18885]
